Organism: Sunxiuqinia dokdonensis. Proteins placed by automatic annotation (unreviewed entries).

Sub-pathway: FAD from FMN
Step 1 of 1: FAD synthase (EC 2.7.7.2); riboflavin kinase (EC 2.7.1.26). Genes: NC99_44400 (A0A0L8V2U2)
  FMN + ATP + H(+) = FAD + diphosphate [RHEA:17237]
  riboflavin + ATP = FMN + ADP + H(+) [RHEA:14357]

Pathway: FAD biosynthesis (cofactor biosynthesis) in Sunxiuqinia dokdonensis.
